A KEGG organism pathway
Organism: Pseudomonas parafulva (Prokaryotes > Bacteria > other Gammaproteobacteria > Pseudomonas)
Genes are placed on KEGG's reference pathway by orthology. The organism may not use every step.

Reactions:
* L-Tyrosine => L-Tyrosyl-tRNA(Tyr). ATP + L-Tyrosine + tRNA(Tyr) <=> AMP + Diphosphate + L-Tyrosyl-tRNA(Tyr) (R02918, EC 6.1.1.1). Catalysed by tyrosyl-tRNA synthetase: NJ69_16430.
* L-Alanine => L-Alanyl-tRNA. ATP + L-Alanine + tRNA(Ala) <=> AMP + Diphosphate + L-Alanyl-tRNA (R03038, EC 6.1.1.7). Catalysed by alanyl-tRNA synthetase: NJ69_11225.
* L-Arginine => L-Arginyl-tRNA(Arg). ATP + L-Arginine + tRNA(Arg) <=> AMP + Diphosphate + L-Arginyl-tRNA(Arg) (R03646, EC 6.1.1.19). Catalysed by arginyl-tRNA synthetase: NJ69_20125.
* L-Asparaginyl-tRNA(Asn) => L-Aspartyl-tRNA(Asn). L-Asparaginyl-tRNA(Asn) + L-Glutamate + Orthophosphate + ADP <=> L-Aspartyl-tRNA(Asn) + L-Glutamine + ATP + H2O (R04212, EC 6.3.5.6). Catalysed by aspartyl-tRNA(Asn)/glutamyl-tRNA(Gln) amidotransferase subunit A: NJ69_01265; aspartyl-tRNA(Asn)/glutamyl-tRNA(Gln) amidotransferase subunit B: gatB (NJ69_01260); aspartyl-tRNA(Asn)/glutamyl-tRNA(Gln) amidotransferase subunit C: NJ69_01270.
* L-Cysteine => L-Cysteinyl-tRNA(Cys). ATP + L-Cysteine + tRNA(Cys) <=> AMP + Diphosphate + L-Cysteinyl-tRNA(Cys) (R03650, EC 6.1.1.16). Catalysed by cysteinyl-tRNA synthetase: NJ69_06315.
* L-Glutamine => Glutaminyl-tRNA. ATP + L-Glutamine + tRNA(Gln) <=> AMP + Diphosphate + Glutaminyl-tRNA (R03652, EC 6.1.1.18). Catalysed by glutaminyl-tRNA synthetase: NJ69_06310.
* Glutaminyl-tRNA => L-Glutamyl-tRNA(Gln). Glutaminyl-tRNA + L-Glutamate + Orthophosphate + ADP <=> L-Glutamyl-tRNA(Gln) + L-Glutamine + ATP + H2O (R03905, EC 6.3.5.7). Catalysed by aspartyl-tRNA(Asn)/glutamyl-tRNA(Gln) amidotransferase subunit A: NJ69_01265; aspartyl-tRNA(Asn)/glutamyl-tRNA(Gln) amidotransferase subunit B: gatB; aspartyl-tRNA(Asn)/glutamyl-tRNA(Gln) amidotransferase subunit C: NJ69_01270.
* Glycine => Glycyl-tRNA(Gly). ATP + Glycine + tRNA(Gly) <=> AMP + Diphosphate + Glycyl-tRNA(Gly) (R03654, EC 6.1.1.14). Catalysed by glycyl-tRNA synthetase alpha chain: NJ69_18820; glycyl-tRNA synthetase beta chain: NJ69_18825.
* L-Histidine => L-Histidyl-tRNA(His). ATP + L-Histidine + tRNA(His) <=> AMP + Diphosphate + L-Histidyl-tRNA(His) (R03655, EC 6.1.1.21). Catalysed by histidyl-tRNA synthetase: NJ69_01090.
* L-Isoleucine => L-Isoleucyl-tRNA(Ile). ATP + L-Isoleucine + tRNA(Ile) <=> AMP + Diphosphate + L-Isoleucyl-tRNA(Ile) (R03656, EC 6.1.1.5). Catalysed by isoleucyl-tRNA synthetase: NJ69_00550.
* L-Leucine => L-Leucyl-tRNA. ATP + L-Leucine + tRNA(Leu) <=> AMP + Diphosphate + L-Leucyl-tRNA (R03657, EC 6.1.1.4). Catalysed by leucyl-tRNA synthetase: leuS (NJ69_15580).
* L-Lysine => L-Lysyl-tRNA. ATP + L-Lysine + tRNA(Lys) <=> AMP + Diphosphate + L-Lysyl-tRNA (R03658, EC 6.1.1.6). Catalysed by lysyl-tRNA synthetase, class II: NJ69_01930.
* L-Methionine => L-Methionyl-tRNA. ATP + L-Methionine + tRNA(Met) <=> AMP + Diphosphate + L-Methionyl-tRNA (R03659, EC 6.1.1.10). Catalysed by methionyl-tRNA synthetase: metG (NJ69_02390).
* L-Methionyl-tRNA + 10-Formyltetrahydrofolate <=> Tetrahydrofolate + N-Formylmethionyl-tRNA (R03940, EC 2.1.2.9). Catalysed by methionyl-tRNA formyltransferase: fmt (NJ69_18790).
* L-Phenylalanine => L-Phenylalanyl-tRNA(Phe). ATP + L-Phenylalanine + tRNA(Phe) <=> AMP + Diphosphate + L-Phenylalanyl-tRNA(Phe) (R03660, EC 6.1.1.20). Catalysed by phenylalanyl-tRNA synthetase alpha chain: NJ69_05515; phenylalanyl-tRNA synthetase beta chain: NJ69_05520.
* L-Proline => L-Prolyl-tRNA(Pro). ATP + L-Proline + tRNA(Pro) <=> AMP + Diphosphate + L-Prolyl-tRNA(Pro) (R03661, EC 6.1.1.15). Catalysed by prolyl-tRNA synthetase: NJ69_12490, NJ69_15300.
* L-Serine => L-Seryl-tRNA(Ser). ATP + L-Serine + tRNA(Ser) <=> AMP + Diphosphate + L-Seryl-tRNA(Ser) (R03662, EC 6.1.1.11). Catalysed by seryl-tRNA synthetase: NJ69_09460.
* L-Threonine => L-Threonyl-tRNA(Thr). ATP + L-Threonine + tRNA(Thr) <=> AMP + Diphosphate + L-Threonyl-tRNA(Thr) (R03663, EC 6.1.1.3). Catalysed by threonyl-tRNA synthetase: NJ69_05495.
* L-Tryptophan => L-Tryptophanyl-tRNA(Trp). ATP + L-Tryptophan + tRNA(Trp) <=> AMP + Diphosphate + L-Tryptophanyl-tRNA(Trp) (R03664, EC 6.1.1.2). Catalysed by tryptophanyl-tRNA synthetase: NJ69_13720.
* L-Valine => L-Valyl-tRNA(Val). ATP + L-Valine + tRNA(Val) <=> AMP + Diphosphate + L-Valyl-tRNA(Val) (R03665, EC 6.1.1.9). Catalysed by valyl-tRNA synthetase: NJ69_01480.
* L-Aspartate => L-Aspartyl-tRNA(Asp). tRNA(Asp) + L-Aspartate + ATP <=> L-Aspartyl-tRNA(Asp) + Diphosphate + AMP (R05577, EC 6.1.1.12). Catalysed by aspartyl-tRNA synthetase: NJ69_12450.
* L-Glutamate => L-Glutamyl-tRNA(Glu). tRNA(Glu) + L-Glutamate + ATP <=> L-Glutamyl-tRNA(Glu) + Diphosphate + AMP (R05578, EC 6.1.1.17). Catalysed by glutamyl-tRNA synthetase: NJ69_03820.
* L-Serine => L-Seryl-tRNA(Sec). ATP + L-Serine + tRNA(Sec) <=> AMP + Diphosphate + L-Seryl-tRNA(Sec) (R08218, EC 6.1.1.11). Catalysed by seryl-tRNA synthetase: NJ69_09460.
* L-Seryl-tRNA(Sec) => L-Selenocysteinyl-tRNA(Sec). L-Seryl-tRNA(Sec) + Selenophosphoric acid <=> L-Selenocysteinyl-tRNA(Sec) + Orthophosphate (R08219, EC 2.9.1.1). Catalysed by L-seryl-tRNA(Ser) seleniumtransferase: NJ69_16100.

Other genes on the map:
* NJ69_00015: tRNA-Ala [K14218]
* NJ69_05225: tRNA-Ala [K14218]
* NJ69_16415: tRNA-Ala [K14218]
* NJ69_02650: tRNA-Ala [K14218]
* NJ69_19685: tRNA-Ala [K14218]
* NJ69_00505: tRNA-Ala [K14218]
* NJ69_22125: tRNA-Ala [K14218]
* NJ69_03825: tRNA-Ala [K14218]
* NJ69_03835: tRNA-Ala [K14218]
* NJ69_03845: tRNA-Ala [K14218]
* NJ69_17520: tRNA-Arg [K14219]
* NJ69_04700: tRNA-Arg [K14219]
* NJ69_11195: tRNA-Arg [K14219]
* NJ69_11205: tRNA-Arg [K14219]
* NJ69_11200: tRNA-Arg [K14219]
* NJ69_11180: tRNA-Arg [K14219]
* NJ69_03805: tRNA-Asn [K14220]
* NJ69_14370: tRNA-Asn [K14220]
* NJ69_03965: tRNA-Asp [K14221]
* NJ69_12115: tRNA-Asp [K14221]
* NJ69_03975: tRNA-Asp [K14221]
* NJ69_03970: tRNA-Asp [K14221]
* NJ69_05990: tRNA-Cys [K14222]
* NJ69_09235: tRNA-Gln [K14223]
* NJ69_14565: tRNA-Gln [K14223]
* NJ69_03610: tRNA-Glu [K14224]
* NJ69_03840: tRNA-Glu [K14224]
* NJ69_03620: tRNA-Glu [K14224]
* NJ69_03830: tRNA-Glu [K14224]
* NJ69_03850: tRNA-Glu [K14224]
* NJ69_12960: tRNA-Gly [K14225]
* NJ69_16380: tRNA-Gly [K14225]
* NJ69_03615: tRNA-Gly [K14225]
* NJ69_04985: tRNA-Gly [K14225]
* NJ69_03625: tRNA-Gly [K14225]
* NJ69_03630: tRNA-Gly [K14225]
* NJ69_04705: tRNA-His [K14226]
* NJ69_04715: tRNA-His [K14226]
* NJ69_00010: tRNA-Ile [K14227]
* NJ69_16420: tRNA-Ile [K14227]
* NJ69_22120: tRNA-Ile [K14227]
* NJ69_02645: tRNA-Ile [K14227]
* NJ69_00500: tRNA-Ile [K14227]
* NJ69_05220: tRNA-Ile [K14227]
* NJ69_19680: tRNA-Ile [K14227]
* NJ69_00300: tRNA-Leu [K14228]
* NJ69_00975: tRNA-Leu [K14228]
* NJ69_21450: tRNA-Leu [K14228]
* NJ69_21455: tRNA-Leu [K14228]
* NJ69_04710: tRNA-Leu [K14228]
* NJ69_09715: tRNA-Leu [K14228]
* NJ69_12380: tRNA-Lys [K14229]
* NJ69_14360: tRNA-Lys [K14229]
* NJ69_14715: tRNA-Met [K14230]
* NJ69_12505: tRNA-Met [K14230]
* NJ69_12510: tRNA-Met [K14230]
* NJ69_00305: tRNA-Met [K14230]
* NJ69_16680: tRNA-Met [K14230]
* NJ69_17155: tRNA-Phe [K14231]
* NJ69_14365: tRNA-Pro [K14232]
* NJ69_05535: tRNA-Pro [K14232]
* NJ69_04625: tRNA-Pro [K14232]
* NJ69_11210: tRNA-Ser [K14233]
* NJ69_12290: tRNA-Ser [K14233]
* NJ69_09410: tRNA-Ser [K14233]
* NJ69_11485: tRNA-Ser [K14233]
* NJ69_16375: tRNA-Thr [K14234]
* NJ69_20500: tRNA-Thr [K14234]
* NJ69_14275: tRNA-Thr [K14234]
* NJ69_16365: tRNA-Trp [K14235]
* NJ69_16385: tRNA-Tyr [K14236]
* NJ69_09560: tRNA-Val [K14237]
* NJ69_09565: tRNA-Val [K14237]
* NJ69_03960: tRNA-Val [K14237]
* NJ69_12120: tRNA-Val [K14237]
* NJ69_16090: tRNA-Sec [K14238]

Name of this pathway: Aminoacyl-tRNA biosynthesis - Pseudomonas parafulva
KEGG pathway ppv00970
Class: Genetic Information Processing > Translation
